O-Antigen nucleotide sugar biosynthesis - Alicyclobacillus dauci
KEGG pathway adau00541
Organism: Alicyclobacillus dauci (Prokaryotes > Bacteria > Bacilli > Alicyclobacillus)
Derived from the reference map by orthology, which does not show that the pathway is active here.
Class: Metabolism > Glycan biosynthesis and metabolism

The O-antigen is a repetitive glycan polymer with a repeat unit of two to six sugar residues, and comprises the outermost and immunogenic domain of the lipopolysaccharide (map00540). Most of the sugar residues are derived from nucleotide sugars and the genes for their biosynthesis seem to be well conserved among Gram-negative bacterial species. They include UDP-sugars synthesized from Glc-1P via UDP-Glc or from GlcNAc-1P via UDP-GlcNAc, GDP-sugars synthesized from Fru-6P via GDP-Man, and dTDP-sugars and CDP-sugars synthesized from Glc-1P via dTDP-Glc and CDP-Glc, respectively. CMP-sugars are also synthesized from UDP-GlcNAc. The O-antigen nucleotide sugar biosynthesis genes often form gene clusters with glycosyltransferase genes and other processing genes such as for translocation and polymerization.

## CDP-Abe biosynthesis, Glc-1P => CDP-Abe (module M01030, partly present)
1) D-Glucose 1-phosphate <=> CDP-glucose. CTP + D-Glucose 1-phosphate <=> Diphosphate + CDP-glucose (R00956, EC 2.7.7.33). Catalysed by glucose-1-phosphate cytidylyltransferase: rfbF (NZD86_04050).
2) CDP-glucose => CDP-4-dehydro-6-deoxy-D-glucose. CDP-glucose <=> CDP-4-dehydro-6-deoxy-D-glucose + H2O (R02426, EC 4.2.1.45). Catalysed by CDP-glucose 4,6-dehydratase: rfbG (NZD86_04055).
3) CDP-4-dehydro-6-deoxy-D-glucose => CDP-4-dehydro-3,6-dideoxy-D-glucose. Reaction R03391 or R03392. No gene is listed for this step.
4) CDP-4-dehydro-3,6-dideoxy-D-glucose => CDP-abequose. Reaction R08711. No gene is listed for this step.

## dTDP-6-deoxy-L-Tal biosynthesis, Glc-1P => dTDP-6-deoxy-L-Tal (module M01022, partly present)
1) D-Glucose 1-phosphate => dTDP-glucose. Reaction R02328. No gene is listed for this step.
2) dTDP-glucose => dTDP-4-oxo-6-deoxy-D-glucose. dTDP-glucose <=> dTDP-4-oxo-6-deoxy-D-glucose + H2O (R06513, EC 4.2.1.46). Catalysed by dTDP-glucose 4,6-dehydratase: rfbB (NZD86_10680).
3) dTDP-4-oxo-6-deoxy-D-glucose <=> dTDP-4-dehydro-beta-L-rhamnose (R06514, EC 5.1.3.13). Catalysed by dTDP-4-dehydrorhamnose 3,5-epimerase: rfbC (NZD86_04065).
4) dTDP-4-dehydro-beta-L-rhamnose => dTDP-6-deoxy-beta-L-talose. Reaction R10190 or R02776. No gene is listed for this step.

## Further reactions
  D-glycero-beta-D-manno-Heptose 1,7-bisphosphate => D-glycero-beta-D-manno-Heptose 1-phosphate. D-glycero-beta-D-manno-Heptose 1,7-bisphosphate + H2O <=> D-glycero-beta-D-manno-Heptose 1-phosphate + Orthophosphate (R05647, EC 3.1.3.82). Catalysed by D-glycero-D-manno-heptose 1,7-bisphosphate phosphatase: NZD86_10715.
  UDP-N-acetyl-2-amino-2-deoxy-D-glucuronate => UDP-2-acetamido-2-deoxy-alpha-D-ribo-hex-3-uluronate. UDP-N-acetyl-2-amino-2-deoxy-D-glucuronate + NAD+ <=> UDP-2-acetamido-2-deoxy-alpha-D-ribo-hex-3-uluronate + NADH + H+ (R10140, EC 1.1.1.335). Catalysed by UDP-N-acetyl-2-amino-2-deoxyglucuronate dehydrogenase: NZD86_14980.
  D-glycero-alpha-D-manno-Heptose 1,7-bisphosphate => D-glycero-alpha-D-manno-Heptose 1-phosphate. D-glycero-alpha-D-manno-Heptose 1,7-bisphosphate + H2O <=> D-glycero-alpha-D-manno-Heptose 1-phosphate + Orthophosphate (R09771, EC 3.1.3.83). Catalysed by D-glycero-D-manno-heptose 1,7-bisphosphate phosphatase: NZD86_10715.
  UDP-N-acetyl-alpha-D-glucosamine <=> UDP-N-acetyl-D-mannosamine (R00420, EC 5.1.3.14). Catalysed by UDP-N-acetylglucosamine 2-epimerase (non-hydrolysing): wecB (NZD86_22325).
  D-Glucose 1-phosphate <=> UDP-glucose. UTP + D-Glucose 1-phosphate <=> Diphosphate + UDP-glucose (R00289, EC 2.7.7.9). Catalysed by UTP--glucose-1-phosphate uridylyltransferase: galU (NZD86_08305).
  N-Acetyl-alpha-D-glucosamine 1-phosphate => UDP-N-acetyl-alpha-D-glucosamine. UTP + N-Acetyl-alpha-D-glucosamine 1-phosphate <=> Diphosphate + UDP-N-acetyl-alpha-D-glucosamine (R00416, EC 2.7.7.23). Catalysed by bifunctional UDP-N-acetylglucosamine pyrophosphorylase / glucosamine-1-phosphate N-acetyltransferase: glmU (NZD86_01930).

## Compounds on the reference map, across all species
UDP-glucose; UDP-N-acetyl-alpha-D-glucosamine; UDP-alpha-D-galactose; D-Fructose 6-phosphate; GDP-mannose; D-Glucose 1-phosphate; CMP-N-acetylneuraminate; UDP-glucuronate; UDP-N-acetyl-D-galactosamine; N-Acetylneuraminate; D-Mannose 6-phosphate; GDP-L-fucose; CDP-glucose; UDP-D-galacturonate; D-Mannose 1-phosphate; N-Acetyl-D-mannosamine; dTDP-4-dehydro-beta-L-rhamnose; dTDP-glucose; UDP-N-acetyl-D-mannosamine; CDP-4-dehydro-6-deoxy-D-glucose; GDP-4-dehydro-6-deoxy-D-mannose; CDP-abequose; UDP-L-iduronate; GDP-6-deoxy-D-talose; GDP-6-deoxy-D-mannose; dTDP-6-deoxy-beta-L-talose; dTDP-L-rhamnose; CDP-3,6-dideoxy-D-glucose; CDP-3,6-dideoxy-D-mannose; UDP-alpha-D-galactofuranose; dTDP-4-amino-4,6-dideoxy-D-glucose; CDP-4-dehydro-3,6-dideoxy-D-glucose; dTDP-4-amino-4,6-dideoxy-D-galactose; N-Acetyl-alpha-D-glucosamine 1-phosphate; UDP-N-acetyl-2-amino-2-deoxy-D-glucuronate; UDP-2-acetamido-4-dehydro-2,6-dideoxyglucose; UDP-2-acetamido-4-amino-2,4,6-trideoxy-alpha-D-glucose; dTDP-4-acetamido-4,6-dideoxy-D-glucose; UDP-N-acetyl-D-mannosaminouronate; dTDP-D-fucose; dTDP-4-oxo-6-deoxy-D-glucose; dTDP-3-oxo-6-deoxy-D-glucose; dTDP-3-amino-3,6-dideoxy-D-glucose; UDP-N-acetyl-D-galactosaminuronic acid; CDP-4-dehydro-3,6-dideoxy-D-glucose epimer; CDP-ascarylose; UDP-2,3-diacetamido-2,3-dideoxy-alpha-D-glucuronate; UDP-2,3-diacetamido-2,3-dideoxy-alpha-D-mannuronate; UDP-2-acetamido-2,6-dideoxy-beta-L-arabino-hexos-4-ulose; dTDP-3-amino-3,6-dideoxy-alpha-D-galactopyranose; dTDP-3-dehydro-6-deoxy-alpha-D-galactopyranose; UDP-4-amino-4,6-dideoxy-N-acetyl-beta-L-altrosamine; UDP-2,4-bis(acetamido)-2,4,6-trideoxy-beta-L-altropyranose; 2,4-Bis(acetamido)-2,4,6-trideoxy-beta-L-altropyranose; Pseudaminic acid; CMP-pseudaminic acid; dTDP-3-acetamido-3,6-dideoxy-alpha-D-galactopyranose; UDP-2-acetamido-3-amino-2,3-dideoxy-alpha-D-glucuronate; UDP-2-acetamido-2-deoxy-alpha-D-ribo-hex-3-uluronate; dTDP-4-acetamido-4,6-dideoxy-alpha-D-galactose; GDP-4-dehydro-3,6-dideoxy-alpha-D-mannose; GDP-beta-L-colitose; GDP-4-amino-4,6-dideoxy-alpha-D-mannose; GDP-4-acetamido-4,6-dideoxy-alpha-D-mannose; dTDP-alpha-D-fucofuranose; UDP-2-acetamido-2,6-dideoxy-beta-L-talose; UDP-2-acetamido-2,6-dideoxy-beta-L-lyxo-4-hexulose; UDP-N-acetyl-beta-L-fucosamine; UDP-2-acetamido-2-deoxy-alpha-D-galacturonamide; UDP-2,3-dideoxy-2-acetamido-3-acetamidino-alpha-D-mannuronic acid; UDP-2-acetamido-4-(D-alanylamino)-2,4,6-trideoxy-alpha-D-glucopyranose; UDP-2-acetamido-4-(D-alanylamino)-2,4,6-trideoxy-alpha-D-mannopyranose; 2-Acetamido-4-(D-alanylamino)-2,4,6-trideoxy-D-mannopyranose; 5-N-Acetyl-7-N-(D-alanyl)-legionaminic acid; CMP-5-N-acetyl-7-N-(D-alanyl)-legionaminic acid; UDP-2,4-diacetamido-2,4,6-trideoxy-beta-L-idose; UDP-2,4-diacetamido-2,4,6-trideoxy-beta-L-gulose; 2,4-Diacetamido-2,4,6-trideoxy-beta-L-gulose; 5,7-Diacetamido-3,5,7,9-tetradeoxy-L-glycero-D-galacto-non-2-ulosonic acid; CMP-5,7-diacetamido-3,5,7,9-tetradeoxy-L-glycero-D-galacto-non-2-ulosonic acid; dTDP-3-acetamido-3,6-dideoxy-alpha-D-glucose; UDP-2-acetamido-2,6-dideoxy-beta-L-mannose; UDP-2-acetamido-2,6-dideoxy-beta-L-glucose; UDP-2-acetamido-2,6-dideoxy-alpha-D-galactose; UDP-2-acetamido-2,6-dideoxy-alpha-D-glucose; UDP-2,6-dideoxy-2-acetamidino-beta-L-galactose; UDP-4-amino-4,6-dideoxy-N-acetyl-beta-L-idosamine; GDP-N-formyl-alpha-D-perosamine; UDP-2-acetamido-4-amino-2,4,6-trideoxy-D-galactose; UDP-2-acetamido-2-deoxy-L-altruronic acid

## Related pathways
  Amino sugar and nucleotide sugar metabolism
